Carbohydrate-active enzymes of one genome, by CAZy family (locus or protein name [GenBank protein]).
Glycoside Hydrolases (GH) in 94 proteins; GlycosylTransferases (GT) in 71 proteins; Polysaccharide Lyases (PL) in 3 proteins; Carbohydrate Esterases (CE) in 7 proteins; Carbohydrate-Binding Modules (CBM) in 18 proteins

GH1
  acdb102_27760 [BEP14465.1]
  acdb102_16750 [BEP13364.1]
  acdb102_20320 [BEP13721.1]
  acdb102_20260 [BEP13715.1]
GH2
  acdb102_30540 [BEP14743.1]
  acdb102_16190 [BEP13308.1]
  acdb102_36110 [BEP15300.1]
GH3
  acdb102_32890 [BEP14978.1]
  acdb102_25140 [BEP14203.1]
  acdb102_22930 [BEP13982.1]
  acdb102_21480 [BEP13837.1]
  acdb102_15590 [BEP13248.1]
  acdb102_23590 [BEP14048.1]
  acdb102_44590 [BEP16148.1]
  acdb102_46410 [BEP16330.1]
GH4
  acdb102_28380 [BEP14527.1]
  acdb102_30830 [BEP14772.1]
  acdb102_34510 [BEP15140.1]
GH5
  acdb102_23580 [BEP14047.1]
  acdb102_23470 [BEP14036.1]
GH9+CBM13+GH9
  acdb102_02550 [BEP11944.1]
GH13
  acdb102_00660 (TreS) [BEP11755.1]
  acdb102_13290 [BEP13018.1]
  acdb102_13350 (MalZ) [BEP13024.1]
  acdb102_04500 [BEP12139.1]
  acdb102_00650 [BEP11754.1]
  acdb102_10230 [BEP12712.1]
  acdb102_06960 [BEP12385.1]
  acdb102_30660 [BEP14755.1]
  acdb102_02960 [BEP11985.1]
  acdb102_45070 (TreZ) [BEP16196.1]
  acdb102_44530 (TreY) [BEP16142.1]
GH15
  acdb102_25360 [BEP14225.1]
  acdb102_10730 [BEP12762.1]
  acdb102_45920 [BEP16281.1]
GH18
  acdb102_46550 [BEP16344.1]
GH23
  acdb102_25730 [BEP14262.1]
GH25
  acdb102_28990 [BEP14588.1]
  acdb102_44420 [BEP16131.1]
GH26
  acdb102_13710 [BEP13060.1]
  acdb102_47670 [BEP16456.1]
GH31
  acdb102_10720 [BEP12761.1]
  acdb102_09070 (YicI) [BEP12596.1]
GH32
  acdb102_30650 [BEP14754.1]
GH36
  acdb102_30580 [BEP14747.1]
  acdb102_36060 [BEP15295.1]
GH39
  acdb102_19400 [BEP13629.1]
GH42
  acdb102_13910 [BEP13080.1]
  acdb102_24930 [BEP14182.1]
GH43
  acdb102_22920 [BEP13981.1]
  acdb102_04610 [BEP12150.1]
  acdb102_24840 [BEP14173.1]
GH43+CBM91
  acdb102_32880 [BEP14977.1]
GH44
  acdb102_39680 [BEP15657.1]
  acdb102_39690 [BEP15658.1]
GH51
  acdb102_04620 [BEP12151.1]
  acdb102_16210 [BEP13310.1]
GH54+CBM13
  acdb102_02310 [BEP11920.1]
GH54+CBM13+CBM13
  acdb102_39880 [BEP15677.1]
GH54+CBM13+CBM13+CBM13+CBM42
  acdb102_16200 [BEP13309.1]
GH55
  acdb102_32960 [BEP14985.1]
GH77
  acdb102_34050 (MalQ) [BEP15094.1]
GH78
  acdb102_22900 [BEP13979.1]
  acdb102_22940 [BEP13983.1]
  acdb102_16670 [BEP13356.1]
  acdb102_24400 [BEP14129.1]
GH87
  acdb102_07500 [BEP12439.1]
GH88+CBM32
  acdb102_30190 [BEP14708.1]
GH113
  acdb102_30500 [BEP14739.1]
GH114
  acdb102_28400 [BEP14529.1]
GH116
  acdb102_13420 [BEP13031.1]
GH127
  acdb102_20030 [BEP13692.1]
GH130
  acdb102_40960 [BEP15785.1]
GH176
  acdb102_39050 [BEP15594.1]
GH184
  acdb102_32390 [BEP14928.1]
GH184+GH26
  acdb102_21680 [BEP13857.1]
GH193
  acdb102_27380 [BEP14427.1]
GHnc
  acdb102_15740 [BEP13263.1]
  acdb102_13890 [BEP13078.1]
  acdb102_15720 [BEP13261.1]
  acdb102_15810 [BEP13270.1]
  acdb102_15820 [BEP13271.1]
  acdb102_31120 [BEP14801.1]
  acdb102_18200 [BEP13509.1]
  acdb102_28260 [BEP14515.1]
  acdb102_18210 [BEP13510.1]
  acdb102_47950 [BEP16484.1]
GT1
  acdb102_35730 [BEP15262.1]
GT2
  acdb102_24630 [BEP14152.1]
  acdb102_02160 [BEP11905.1]
  acdb102_29130 [BEP14602.1]
  acdb102_19070 [BEP13596.1]
  acdb102_19430 [BEP13632.1]
  acdb102_19080 [BEP13597.1]
  acdb102_09820 [BEP12671.1]
  acdb102_29490 [BEP14638.1]
  acdb102_10030 [BEP12692.1]
  acdb102_13750 [BEP13064.1]
  acdb102_09870 [BEP12676.1]
  acdb102_19580 (NodC) [BEP13647.1]
  acdb102_37700 [BEP15459.1]
  acdb102_40700 [BEP15759.1]
  acdb102_43730 [BEP16062.1]
  acdb102_41780 [BEP15867.1]
  acdb102_35210 [BEP15210.1]
GT2+GT2+GT4
  acdb102_25490 [BEP14238.1]
GT4
  acdb102_19450 [BEP13634.1]
  acdb102_29280 [BEP14617.1]
  acdb102_09830 [BEP12672.1]
  acdb102_10700 [BEP12759.1]
  acdb102_15760 [BEP13265.1]
  acdb102_09910 (MshA) [BEP12680.1]
  acdb102_19020 [BEP13591.1]
  acdb102_29400 [BEP14629.1]
  acdb102_03990 (GlgA) [BEP12088.1]
  acdb102_05920 [BEP12281.1]
  acdb102_29480 [BEP14637.1]
  acdb102_29310 [BEP14620.1]
  acdb102_29360 [BEP14625.1]
  acdb102_19120 [BEP13601.1]
  acdb102_19470 (fragment) [BEP13636.1]
  acdb102_10640 [BEP12753.1]
  acdb102_10620 [BEP12751.1]
  acdb102_24140 [BEP14103.1]
  acdb102_43760 [BEP16065.1]
  acdb102_42870 [BEP15976.1]
  acdb102_46140 [BEP16303.1]
  acdb102_43690 [BEP16058.1]
  acdb102_44150 [BEP16104.1]
  acdb102_40980 [BEP15787.1]
  acdb102_33160 [BEP15005.1]
  acdb102_43740 [BEP16063.1]
  acdb102_46150 [BEP16304.1]
  acdb102_43750 [BEP16064.1]
  acdb102_43700 [BEP16059.1]
  acdb102_40990 [BEP15788.1]
  acdb102_37160 [BEP15405.1]
GT4+GT4
  acdb102_19460 [BEP13635.1]
  acdb102_15770 [BEP13266.1]
GT20
  acdb102_27000 [BEP14389.1]
  acdb102_30180 [BEP14707.1]
GT26
  acdb102_19050 [BEP13594.1]
GT28
  acdb102_33100 [BEP14999.1]
  acdb102_37970 (MurG) [BEP15486.1]
GT35
  acdb102_00640 [BEP11753.1]
GT39
  acdb102_28220 [BEP14511.1]
  acdb102_06840 [BEP12373.1]
GT51
  acdb102_14500 (Pona1) [BEP13139.1]
  acdb102_12100 [BEP12899.1]
GT87
  acdb102_15340 [BEP13223.1]
GTnc
  acdb102_29660 [BEP14655.1]
  acdb102_09730 [BEP12662.1]
  acdb102_10610 [BEP12750.1]
  acdb102_10660 [BEP12755.1]
  acdb102_46110 [BEP16300.1]
GTnc+GT4
  acdb102_01410 [BEP11830.1]
PL31
  acdb102_19540 [BEP13643.1]
  acdb102_19570 [BEP13646.1]
  acdb102_19600 [BEP13649.1]
CE4
  acdb102_18120 [BEP13501.1]
  acdb102_33090 [BEP14998.1]
CE5
  acdb102_19340 [BEP13623.1]
CE7
  acdb102_02340 [BEP11923.1]
CE9
  acdb102_46360 (NagA) [BEP16325.1]
CE14
  acdb102_05570 (McA) [BEP12246.1]
  acdb102_04350 (MshB) [BEP12124.1]
CBM2
  acdb102_17150 [BEP13404.1]
  acdb102_33060 [BEP14995.1]
CBM13
  acdb102_36350 [BEP15324.1]
CBM32+CBM32+GH55
  acdb102_17050 [BEP13394.1]
CBM48+GH13
  acdb102_00590 (Glgx_1) [BEP11748.1]
  acdb102_06830 (Glgx_2) [BEP12372.1]
  acdb102_00680 (GlgB) [BEP11757.1]
  acdb102_44520 (Glgx_3) [BEP16141.1]
CBM50
  acdb102_30110 [BEP14700.1]
  acdb102_22530 [BEP13942.1]
CBM50+GH23
  acdb102_37510 [BEP15440.1]

The entry described above is Acidothermaceae bacterium B102.